RNA processing > pre-mRNA splicing > spliceosome assembly and disassembly > RNA helicase activities > RNA helicase (Prp28)
Miscanthus sinensis, MapMan bin assignment (PLAZA 5.0)

Identifier: 16.2.7.1.3
Parent bin: RNA processing > pre-mRNA splicing > spliceosome assembly and disassembly > RNA helicase activities

Genes assigned to this bin (4):
- Misin10G158900
- Misin01G110600
- Misin13G149400
- Misin02G097800
